NADH dehydrogenase in Bosea vaviloviae Vaf18

Genome GCF_001741865.1 (Alphaproteobacteria); 15 of 15 orthologous groups present.

- NuoB, NADH:ubiquinone oxidoreductase 20 kD subunit (chain B) or related Fe-S oxidoreductase (COG0377; EC 7.1.1.2): BHK69_RS20605 (WP_069691732.1, 194 aa)
- NuoD, NADH:ubiquinone oxidoreductase 49 kD subunit (chain D) (COG0649; EC 7.1.1.2): BHK69_RS20595 (WP_069691730.1, 396 aa)
- NuoK, NADH:ubiquinone oxidoreductase subunit 11 or 4L (chain K) (COG0713; EC 7.1.1.2): BHK69_RS20545 (WP_069691720.1, 102 aa)
- NuoA, NADH:ubiquinone oxidoreductase subunit 3 (chain A) (COG0838; EC 7.1.1.2): BHK69_RS20610 (WP_069693835.1, 126 aa)
- NuoJ, NADH:ubiquinone oxidoreductase subunit 6 (chain J) (COG0839; EC 7.1.1.2): BHK69_RS20550 (WP_069691721.1, 206 aa)
- NuoC, NADH:ubiquinone oxidoreductase 27 kD subunit (chain C) (COG0852; EC 7.1.1.2): BHK69_RS20600 (WP_069691731.1, 200 aa)
- NuoH, NADH:ubiquinone oxidoreductase subunit 1 (chain H) (COG1005; EC 7.1.1.2): BHK69_RS32260 (WP_069691724.1, 339 aa)
- NuoN, NADH:ubiquinone oxidoreductase subunit 2 (chain N) (COG1007; EC 7.1.1.2): BHK69_RS20530 (WP_069691718.1, 475 aa)
- NuoM, NADH:ubiquinone oxidoreductase subunit 4 (chain M) (COG1008; EC 7.1.1.2): BHK69_RS20535 (WP_069693834.1, 503 aa)
- NuoL, Membrane H+-translocase/NADH:ubiquinone oxidoreductase subunit 5 (chain L)/Multisubunit Na+/H+ antiporter, MnhA subunit (COG1009; EC 7.1.1.2): BHK69_RS20540 (WP_069691719.1, 664 aa)
- NuoG, NADH dehydrogenase/NADH:ubiquinone oxidoreductase 75 kD subunit (chain G) (COG1034; EC 7.1.1.2): BHK69_RS20570 (WP_069691725.1, 687 aa), BHK69_RS20965 (WP_069691790.1, 104 aa), BHK69_RS30735 (WP_069694262.1, 104 aa)
- NuoI, Formate hydrogenlyase subunit 6/NADH:ubiquinone oxidoreductase 23 kD subunit (chain I) (COG1143; EC 7.1.1.2): BHK69_RS20555 (WP_069691722.1, 162 aa)
- NuoF, NADH:ubiquinone oxidoreductase, NADH-binding 51 kD subunit (chain F) (COG1894; EC 7.1.1.2): BHK69_RS03650 (WP_069688919.1, 527 aa), BHK69_RS20580 (WP_069691727.1, 434 aa)
- NuoE, NADH:ubiquinone oxidoreductase 24 kD subunit (chain E) (COG1905; EC 7.1.1.2): BHK69_RS03655 (WP_069688920.1, 165 aa), BHK69_RS20585 (WP_069691728.1, 412 aa)
- NDUFA12, NADH:ubiquinone oxidoreductase NDUFA12 subunit (Leigh syndrome) (COG3761): BHK69_RS19180 (WP_069691493.1, 136 aa)
